# Thiamine metabolism - Martelella endophytica
KEGG pathway mey00730
Organism: Martelella endophytica (Prokaryotes > Bacteria > Alphaproteobacteria > Martelella)
Genes are placed on KEGG's reference pathway by orthology. The organism may not use every step.
Class: Metabolism > Metabolism of cofactors and vitamins

[Thiamine salvage pathway, HMP/HET => TMP (module M00899, complete in this genome)]
1. 5-(2-Hydroxyethyl)-4-methylthiazole => 4-Methyl-5-(2-phosphooxyethyl)thiazole. ATP + 5-(2-Hydroxyethyl)-4-methylthiazole <=> ADP + 4-Methyl-5-(2-phosphooxyethyl)thiazole (R04448, EC 2.7.1.50). Catalysed by hydroxyethylthiazole kinase: TM49_19800.
2. New starting compound: 4-Amino-5-hydroxymethyl-2-methylpyrimidine => 4-Amino-2-methyl-5-(phosphooxymethyl)pyrimidine. ATP + 4-Amino-5-hydroxymethyl-2-methylpyrimidine <=> ADP + 4-Amino-2-methyl-5-(phosphooxymethyl)pyrimidine (R03471, EC 2.7.1.49). Catalysed by hydroxymethylpyrimidine/phosphomethylpyrimidine kinase: TM49_19810.
3. 4-Amino-2-methyl-5-(phosphooxymethyl)pyrimidine => 4-Amino-5-hydroxymethyl-2-methylpyrimidine diphosphate. ATP + 4-Amino-2-methyl-5-(phosphooxymethyl)pyrimidine <=> ADP + 4-Amino-5-hydroxymethyl-2-methylpyrimidine diphosphate (R04509, EC 2.7.4.7). Catalysed by hydroxymethylpyrimidine/phosphomethylpyrimidine kinase: TM49_19810.
4. 4-Amino-5-hydroxymethyl-2-methylpyrimidine diphosphate + 4-Methyl-5-(2-phosphooxyethyl)thiazole => Thiamin monophosphate. 4-Amino-5-hydroxymethyl-2-methylpyrimidine diphosphate + 4-Methyl-5-(2-phosphooxyethyl)thiazole <=> Diphosphate + Thiamin monophosphate (R03223, EC 2.5.1.3). Catalysed by thiamine-phosphate pyrophosphorylase: TM49_12785, TM49_19805.

[Further reactions]
4-Amino-5-hydroxymethyl-2-methylpyrimidine diphosphate + 2-(2-Carboxy-4-methylthiazol-5-yl)ethyl phosphate => Thiamin monophosphate. 4-Amino-5-hydroxymethyl-2-methylpyrimidine diphosphate + 2-(2-Carboxy-4-methylthiazol-5-yl)ethyl phosphate <=> Thiamin monophosphate + Diphosphate + CO2 (R10712, EC 2.5.1.3). Catalysed by thiamine-phosphate pyrophosphorylase: TM49_12785, TM49_19805.
Glycine => Iminoglycine. Glycine + Oxygen <=> Iminoglycine + Hydrogen peroxide (R07463, EC 1.4.3.19). Catalysed by glycine oxidase: TM49_02170.
Thiamin monophosphate => Thiamine. Thiamin monophosphate + H2O <=> Thiamine + Orthophosphate (R02135, EC 3.1.3.1). Catalysed by alkaline phosphatase: TM49_00030.
Thiamine => Thiamin diphosphate. ATP + Thiamine <=> AMP + Thiamin diphosphate (R00619, EC 2.7.6.2). Catalysed by thiamine pyrophosphokinase: TM49_01920.
Thiamin diphosphate => Thiamin triphosphate. Thiamin diphosphate + ADP <=> Thiamin triphosphate + AMP (R11319, EC 2.7.4.3). Catalysed by adenylate kinase: TM49_19870.
Thiamine => 4-Amino-5-hydroxymethyl-2-methylpyrimidine + 5-(2-Hydroxyethyl)-4-methylthiazole. Thiamine + H2O <=> 4-Amino-5-hydroxymethyl-2-methylpyrimidine + 5-(2-Hydroxyethyl)-4-methylthiazole + H+ (R02133, EC 3.5.99.2). Catalysed by thiaminase (transcriptional activator TenA): TM49_10035.
4-Amino-5-aminomethyl-2-methylpyrimidine => 4-Amino-5-hydroxymethyl-2-methylpyrimidine. 4-Amino-5-aminomethyl-2-methylpyrimidine + H2O <=> 4-Amino-5-hydroxymethyl-2-methylpyrimidine + Ammonia (R09993, EC 3.5.99.2). Catalysed by thiaminase (transcriptional activator TenA): TM49_10035.
D-Glyceraldehyde 3-phosphate + Pyruvate => 1-Deoxy-D-xylulose 5-phosphate. Pyruvate + D-Glyceraldehyde 3-phosphate <=> 1-Deoxy-D-xylulose 5-phosphate + CO2 (R05636, EC 2.2.1.7). Catalysed by 1-deoxy-D-xylulose-5-phosphate synthase: TM49_11820.
[Enzyme]-cysteine + L-Cysteine => [Enzyme]-S-sulfanylcysteine. [Enzyme]-cysteine + L-Cysteine <=> [Enzyme]-S-sulfanylcysteine + L-Alanine (R07460, EC 2.8.1.7). Catalysed by cysteine desulfurase: TM49_17815.

[Modules complete in this genome]
Thiamine salvage pathway, HMP/HET => TMP (M00899)
